(R)-pantothenate biosynthesis in Kribbella sandramycini

Class: Cofactor biosynthesis. Proteins placed by automatic annotation (unreviewed entries).

Sub-pathway: (R)-pantoate from 3-methyl-2-oxobutanoate
Step 1 of 2: 3-methyl-2-oxobutanoate hydroxymethyltransferase (EC 2.1.2.11). Genes: panB (HPO96_02505, A0A7Y4NYN8)
  (6R)-5,10-methylene-5,6,7,8-tetrahydrofolate + 3-methyl-2-oxobutanoate + H2O = 2-dehydropantoate + (6S)-5,6,7,8-tetrahydrofolate [RHEA:11824]
Step 2 of 2: 2-dehydropantoate 2-reductase (EC 1.1.1.169). Genes: HPO96_04910 (A0A7Y4KX92), HPO96_06440 (A0A7Y4NXV9)
  (R)-pantoate + NADP(+) = 2-dehydropantoate + NADPH + H(+) [RHEA:16233]

Sub-pathway: beta-alanine from L-aspartate
Step 1 of 1: aspartate 1-decarboxylase (EC 4.1.1.11). Genes: panD (HPO96_24330, A0A7Y4L4P3)
  L-aspartate + H(+) = beta-alanine + CO2 [RHEA:19497]

Sub-pathway: (R)-pantothenate from (R)-pantoate and beta-alanine
Step 1 of 1: pantoate--beta-alanine ligase (AMP-forming) (EC 6.3.2.1). Genes: panC (HPO96_20510, A0A7Y4P006)
  (R)-pantoate + beta-alanine + ATP = (R)-pantothenate + AMP + diphosphate + H(+) [RHEA:10912]
